A KEGG organism pathway
Organism: Aliinostoc sp. HNIBRCY26 (Prokaryotes > Bacteria > Cyanobacteriota > Aliinostoc)
The steps and any description are KEGG's general ones. This genome's genes are matched to them by orthology.
Only part of this genome's gene assignments is listed here.

Reactions:
  Taurine => 5-L-Glutamyl-taurine. (5-L-Glutamyl)-peptide + Taurine <=> Peptide + 5-L-Glutamyl-taurine (R01687, EC 2.3.2.2). Catalysed by gamma-glutamyltranspeptidase / glutathione hydrolase: ggt (ACQFX9_15390).

The pathway described above: Taurine and hypotaurine metabolism - Aliinostoc sp. HNIBRCY26
KEGG pathway alih00430
Class: Metabolism > Metabolism of other amino acids
